# Protein homeostasis > autophagy > phagophore expansion > membrane shuttling > ATG9-2-18 membrane-recruiting complex > component ATG2

Organism: Aegilops tauschii
Source: MapMan bin assignment (PLAZA 5.0)

Genes assigned to this bin (2):
- AET6Gv20428700
- AET7Gv20523100

Identifier: 19.3.3.5.1.2
Parent bin: Protein homeostasis > autophagy > phagophore expansion > membrane shuttling > ATG9-2-18 membrane-recruiting complex
